A KEGG organism pathway
Organism: Ruminococcus bicirculans (ex Wegman et al. 2014) (Prokaryotes > Bacteria > Clostridia > Ruminococcus)
Derived from the reference map by orthology, which does not show that the pathway is active here.
Only part of this genome's gene assignments is listed here.

Interactions and regulation (reference wiring, genes placed by orthology):
* iscS/RBI_I01673 [iscS] activates thiF.
* iscS/RBI_I01673 [iscS] activates thiI.

Genes:
* trmU (RBI_I01199): tRNA (5-methylaminomethyl-2-thiouridylate)-methyltransferase [K00566; EC 2.8.1.13]
* thiI (RBI_I01672): Probable thiamine biosynthesis protein thiI [K03151; EC 2.8.1.4]
* thiS (RBI_I01806): sulfur carrier protein [K03154]
* iscS (RBI_I01201): Cysteine desulfurase [K04487; EC 2.8.1.7]
* RBI_I01673: conserved hypothetical protein [K04487; EC 2.8.1.7]
* thiF (RBI_I01805): thiazole biosynthesis adenylyltransferase ThiF [K21029; EC 2.7.7.80]
* RBI_I01804: hypothetical protein [K21140; EC 3.13.1.6]

This pathway is Sulfur relay system - Ruminococcus bicirculans (ex Wegman et al. 2014).
KEGG pathway rus04122
Class: Genetic Information Processing > Folding, sorting and degradation
